NAD metabolism in Lactobacillus oris PB013 T2 3
Subsystem of AGORA2 Lactobacillus oris PB013 T2 3, a genome-scale metabolic model of Lactobacillus oris PB013 T2 3, version 2.01. It holds 14 reactions and 20 genes.
Reactions are grouped by the subsystem they have in other AGORA2 strains.

reaction | equation | compartment | EC | gene rule | PMID
NAD Kinase | ATP + Nicotinamide adenine dinucleotide => ADP + proton + Nicotinamide adenine dinucleotide phosphate | cytoplasm | 2.7.1.23 | WP_003713908.1 or HMPREF9265_RS07935 | -
NAD kinase (dTTP) | dTTP + Nicotinamide adenine dinucleotide => dTDP + proton + Nicotinamide adenine dinucleotide phosphate | cytoplasm | 2.7.1.23 | WP_003713908.1 or HMPREF9265_RS07935 | -
nicotinamide-nucleotide adenylyltransferase | ATP + proton + NMN => Nicotinamide adenine dinucleotide + Diphosphate | cytoplasm | 2.7.7.1, 2.7.7.18 | HMPREF9265_RS00825 | -
NMN phosphatase | ADP + proton + NMN => ATP + N-Ribosylnicotinamide | cytoplasm | 3.1.3.2 | HMPREF9265_RS02220 | -
Purine-Nucleoside Phosphorylase | hydrogenphosphate + N-Ribosylnicotinamide <=> proton + Nicotinamide + alpha-D-Ribose 1-phosphate | cytoplasm | 2.4.2.-, 2.4.2.1 | HMPREF9265_RS08515 or HMPREF9265_RS01895 or HMPREF9265_RS02550 or WP_003711647.1 | -
nicotinamidase | Water + Nicotinamide => Nicotinate + Ammonium | cytoplasm | 3.5.1.19 | HMPREF9265_RS03950 | -
NAPRTase | proton + Nicotinate + 5-Phospho-alpha-D-ribose 1-diphosphate => Nicotinate D-ribonucleotide + Diphosphate | cytoplasm | 2.4.2.11 | WP_003712356.1 or HMPREF9265_RS06205 or HMPREF9265_RS03955 or WP_003713104.1 | -
Nicotinate-Nucleotide Adenylyltransferase | ATP + proton + Nicotinate D-ribonucleotide => Deamino-NAD+ + Diphosphate | cytoplasm | 2.7.7.1, 2.7.7.18 | 908339.3.165.peg | -
NAD synthase (nh3) | ATP + Deamino-NAD+ + Ammonium => AMP + proton + Nicotinamide adenine dinucleotide + Diphosphate | cytoplasm | 6.3.1.5, 6.3.5.1 | 908339.3.1219.peg | -
NAD Synthase (Glutamine-Hydrolysing) | ATP + Deamino-NAD+ + L-glutamine + Water => AMP + L-glutamate + proton + Nicotinamide adenine dinucleotide + Diphosphate | cytoplasm | 6.3.5.1 | purS [WP_003712904.1] | -
Nicotinate-nucleotide dimethylbenzimidazole phosphoribosyltransferase | 5,6-Dimethylbenzimidazole + Nicotinate D-ribonucleotide => N1-(5-Phospho-alpha-D-ribosyl)-5,6-dimethylbenzimidazole + proton + Nicotinate | cytoplasm | 2.4.2.21 | - | -
nucleotide phosphatase | proton + Nicotinate + alpha-D-Ribose 1-phosphate <=> Nicotinate D-ribonucleoside + hydrogenphosphate | cytoplasm | 2.4.2.1 | HMPREF9265_RS08515 or HMPREF9265_RS01895 or WP_003711647.1 | -
NAD(P) transhydrogenase (B-specific) | Nicotinamide adenine dinucleotide + Nicotinamide adenine dinucleotide phosphate - reduced <=> Nicotinamide adenine dinucleotide - reduced + Nicotinamide adenine dinucleotide phosphate | cytoplasm | 1.6.1.1 | HMPREF9265_RS01040 or HMPREF9265_RS01035 or HMPREF9265_RS01030 or WP_003711402.1 | -
NAD(P) transhydrogenase | 2 proton [extracellular] + Nicotinamide adenine dinucleotide - reduced [cytoplasm] + Nicotinamide adenine dinucleotide phosphate [cytoplasm] => 2 proton [cytoplasm] + Nicotinamide adenine dinucleotide [cytoplasm] + Nicotinamide adenine dinucleotide phosphate - reduced [cytoplasm] | several | 1.6.1.1 | (HMPREF9265_RS01040 or HMPREF9265_RS01035) and (HMPREF9265_RS01030 or WP_003711402.1) | -